# Ubiquinone and other terpenoid-quinone biosynthesis - Roseibium porphyridii
KEGG pathway rpop00130
Organism: Roseibium porphyridii (Prokaryotes > Bacteria > Alphaproteobacteria > Roseibium)
Projected from a reference pathway through KEGG orthologs, so not all of it need apply to this organism.
Class: Metabolism > Metabolism of cofactors and vitamins

Ubiquinone biosynthesis, O2-independent, prokaryotes, chorismate (+ polyprenyl-PP) => ubiquinol (module M00989, partly present):
Step 1: Chorismate <=> 4-Hydroxybenzoate. Reaction R01302. No gene is listed for this step.
Step 2: 4-Hydroxybenzoate + all-trans-Polyprenyl diphosphate => 4-Hydroxy-3-polyprenylbenzoate. all-trans-Polyprenyl diphosphate + 4-Hydroxybenzoate <=> 4-Hydroxy-3-polyprenylbenzoate + Diphosphate (R05000, EC 2.5.1.39). Catalysed by 4-hydroxybenzoate polyprenyltransferase: ubiA (K1718_22855).
Step 3: 4-Hydroxy-3-polyprenylbenzoate => 2-Polyprenylphenol. 2-Polyprenylphenol + CO2 <=> 4-Hydroxy-3-polyprenylbenzoate (R04985, EC 4.1.1.98). Catalysed by 4-hydroxy-3-polyprenylbenzoate decarboxylase: K1718_25655.
Step 4: 2-Polyprenylphenol => 2-Polyprenyl-6-hydroxyphenol. 2-Polyprenylphenol + Prephenate + Acceptor <=> 2-Polyprenyl-6-hydroxyphenol + Phenylpyruvate + CO2 + Reduced acceptor (R13439, EC 1.97.1.15). Catalysed by 2-(all-trans-polyprenyl)phenol 6-hydroxylase (prephenate) UbiU: K1718_25665; 2-(all-trans-polyprenyl)phenol 6-hydroxylase (prephenate) UbiV: K1718_25670.
Step 5: 2-Polyprenyl-6-hydroxyphenol => 2-Polyprenyl-6-methoxyphenol. 2-Polyprenyl-6-hydroxyphenol + S-Adenosyl-L-methionine <=> 2-Polyprenyl-6-methoxyphenol + S-Adenosyl-L-homocysteine (R08769, EC 2.1.1.222). Catalysed by 2-polyprenyl-6-hydroxyphenyl methylase / 3-demethylubiquinone-9 3-methyltransferase: ubiG (K1718_04285).
Step 6: 2-Polyprenyl-6-methoxyphenol => 2-Methoxy-6-all-trans-polyprenyl-1,4-benzoquinol. 2-Polyprenyl-6-methoxyphenol + Prephenate + Acceptor <=> 2-Methoxy-6-all-trans-polyprenyl-1,4-benzoquinol + Phenylpyruvate + CO2 + Reduced acceptor (R13440, EC 1.97.1.15). Catalysed by 2-(all-trans-polyprenyl)phenol 6-hydroxylase (prephenate) UbiU: K1718_25665; 2-(all-trans-polyprenyl)phenol 6-hydroxylase (prephenate) UbiV: K1718_25670.
Step 7: 2-Methoxy-6-all-trans-polyprenyl-1,4-benzoquinol => 5-Methoxy-2-methyl-3-(all-trans-polyprenyl)benzene-1,4-diol. S-Adenosyl-L-methionine + 2-Methoxy-6-all-trans-polyprenyl-1,4-benzoquinol <=> S-Adenosyl-L-homocysteine + 5-Methoxy-2-methyl-3-(all-trans-polyprenyl)benzene-1,4-diol (R09737, EC 2.1.1.201). Catalysed by demethylmenaquinone methyltransferase / 2-methoxy-6-polyprenyl-1,4-benzoquinol methylase: ubiE (K1718_27105).
Step 8: 5-Methoxy-2-methyl-3-(all-trans-polyprenyl)benzene-1,4-diol => 3-Demethylubiquinol. 5-Methoxy-2-methyl-3-(all-trans-polyprenyl)benzene-1,4-diol + Prephenate + Acceptor <=> 3-Demethylubiquinol + Phenylpyruvate + CO2 + Reduced acceptor (R13441, EC 1.97.1.15). Catalysed by 2-(all-trans-polyprenyl)phenol 6-hydroxylase (prephenate) UbiU: K1718_25665; 2-(all-trans-polyprenyl)phenol 6-hydroxylase (prephenate) UbiV: K1718_25670.
Step 9: 3-Demethylubiquinol => Ubiquinol. S-Adenosyl-L-methionine + 3-Demethylubiquinol <=> S-Adenosyl-L-homocysteine + Ubiquinol (R12657, EC 2.1.1.64). Catalysed by 2-polyprenyl-6-hydroxyphenyl methylase / 3-demethylubiquinone-9 3-methyltransferase: ubiG.

Further reactions:
Demethylmenaquinol => Menaquinol. Demethylmenaquinol + S-Adenosyl-L-methionine <=> Menaquinol + S-Adenosyl-L-homocysteine (R09736, EC 2.1.1.163). Catalysed by demethylmenaquinone methyltransferase / 2-methoxy-6-polyprenyl-1,4-benzoquinol methylase: ubiE.
2-Polyprenyl-6-methoxyphenol => 2-Methoxy-6-all-trans-polyprenyl-1,4-benzoquinol. 2-Polyprenyl-6-methoxyphenol + Oxygen <=> 2-Methoxy-6-all-trans-polyprenyl-1,4-benzoquinol + H2O (R12658, EC 1.14.13.-). Catalysed by 2-octaprenyl-6-methoxyphenol hydroxylase: K1718_02495, K1718_15325.
Phylloquinone => Phylloquinol. Phylloquinone + NADH + H+ <=> Phylloquinol + NAD+ (R03816, EC 1.6.5.2). Catalysed by NAD(P)H dehydrogenase (quinone): K1718_12490.
Menaquinone => Menaquinol. Menaquinone + H+ + NADH <=> Menaquinol + NAD+ (R02964, EC 1.6.5.2). Catalysed by NAD(P)H dehydrogenase (quinone): K1718_12490.
3-(4-Hydroxyphenyl)pyruvate => Homogentisate. 3-(4-Hydroxyphenyl)pyruvate + Oxygen <=> Homogentisate + CO2 (R02521, EC 1.13.11.27). Catalysed by 4-hydroxyphenylpyruvate dioxygenase: hppD (K1718_01635).
2-Polyprenyl-6-methoxyphenol + Oxygen <=> 2-Polyprenyl-6-methoxy-1,4-benzoquinone + H2O (R08773, EC 1.14.13.-). Catalysed by 2-octaprenyl-6-methoxyphenol hydroxylase: K1718_02495, K1718_15325.
2-Polyprenyl-6-methoxy-1,4-benzoquinone + S-Adenosyl-L-methionine <=> 2-Polyprenyl-3-methyl-6-methoxy-1,4-benzoquinone + S-Adenosyl-L-homocysteine (R08774). Catalysed by demethylmenaquinone methyltransferase / 2-methoxy-6-polyprenyl-1,4-benzoquinol methylase: ubiE.

Other genes on the map:
K1718_25660: SCP2 sterol-binding domain-containing protein [K24843]
